Organism: Populus trichocarpa
Source: MapMan bin assignment (PLAZA 5.0)

Genes assigned to this bin (1):
- LOC18108061 (uncharacterized LOC18108061)

MapMan bin: Protein modification > lipidation > glycophosphatidylinositol (GPI) anchor addition > GPI transamidase complex > component PIG-K
Identifier: 18.3.4.2.1
Parent bin: Protein modification > lipidation > glycophosphatidylinositol (GPI) anchor addition > GPI transamidase complex
